1-deoxy-D-xylulose 5-phosphate biosynthesis in Sulfobacillus thermosulfidooxidans DSM 9293

Class: Metabolic intermediate biosynthesis. Proteins placed by automatic annotation (unreviewed entries).

Sub-pathway: 1-deoxy-D-xylulose 5-phosphate from D-glyceraldehyde 3-phosphate and pyruvate
Step 1 of 1: 1-deoxy-D-xylulose-5-phosphate synthase (EC 2.2.1.7). Genes: dxs (SAMN00768000_2683, A0A1W1WKC1)
  D-glyceraldehyde 3-phosphate + pyruvate + H(+) = 1-deoxy-D-xylulose 5-phosphate + CO2 [RHEA:12605]
